EMBL GEMs Microvirga lotononidis WSM3557: Alanine and Aspartate Metabolism
Organism: Microvirga lotononidis WSM3557
7 reactions and 14 genes.
The model file names no subsystems; reactions are grouped by the subsystem or pathway that their identifiers have in BiGG, VMH, KEGG or MetaCyc, so a group may be only a fragment of its pathway.

1. Alanine racemase, EC 5.1.1.1
   L-Alanine <-> D-Alanine  (cytosol)
   Genes: WP_009491070.1

2. D-Amino acid dehydrogenase, EC 1.4.99.1
   D-Alanine + Flavin adenine dinucleotide oxidized + H2O -> Flavin adenine dinucleotide reduced + Ammonium + Pyruvate  (cytosol)
   Genes: WP_009489060.1

3. L-alanine transaminase, EC 2.6.1.2
   2-Oxoglutarate + L-Alanine <-> L-Glutamate + Pyruvate  (cytosol)
   Genes: WP_009491362.1 or WP_009491524.1 or WP_052600492.1

4. Aspartate transaminase, EC 2.6.1.1
   2-Oxoglutarate + L-Aspartate <-> L-Glutamate + Oxaloacetate  (cytosol)
   Genes: WP_009488741.1 or WP_009490756.1 or WP_009490933.1 or WP_009491023.1 or WP_009491362.1 or WP_009764177.1 or WP_009764602.1 or WP_052600492.1

5. L-asparaginase, EC 3.5.1.38
   L-Asparagine + H2O -> L-Aspartate + Ammonium  (cytosol)
   Genes: WP_009492488.1

6. Asparagine synthase (glutamine-hydrolysing), EC 6.3.5.4
   L-Aspartate + ATP + L-Glutamine + H2O -> AMP + L-Asparagine + L-Glutamate + H+ + Diphosphate  (cytosol)
   Genes: WP_009491680.1

7. L-aspartate oxidase, EC 1.4.3.2
   L-Aspartate + H2O + O2 -> Hydrogen peroxide + Ammonium + Oxaloacetate  (cytosol)
   Genes: WP_009488439.1

Genes: WP_009491070.1, WP_009491362.1, WP_009491524.1, WP_052600492.1, WP_009492488.1, WP_009491680.1, WP_009488439.1, WP_009488741.1, WP_009490756.1, WP_009490933.1, WP_009491023.1, WP_009764177.1, WP_009764602.1, WP_009489060.1